MapMan bin: Cellular respiration > tricarboxylic acid cycle > succinate dehydrogenase complex > components
Species: Brassica oleracea
Database: MapMan bin assignment (PLAZA 5.0)
Identifier: 2.3.6.1
Parent bin: Cellular respiration > tricarboxylic acid cycle > succinate dehydrogenase complex
Child terms with annotated genes: Cellular respiration > tricarboxylic acid cycle > succinate dehydrogenase complex > components > flavoprotein component SDH1 (4); Cellular respiration > tricarboxylic acid cycle > succinate dehydrogenase complex > components > iron-sulphur component SDH2 (4); Cellular respiration > tricarboxylic acid cycle > succinate dehydrogenase complex > components > membrane-anchor component SDH3 (1); Cellular respiration > tricarboxylic acid cycle > succinate dehydrogenase complex > components > membrane-anchor component SDH4 (2); Cellular respiration > tricarboxylic acid cycle > succinate dehydrogenase complex > components > component SDH5 (3); Cellular respiration > tricarboxylic acid cycle > succinate dehydrogenase complex > components > component SDH6 (2); Cellular respiration > tricarboxylic acid cycle > succinate dehydrogenase complex > components > component SDH7 (3); Cellular respiration > tricarboxylic acid cycle > succinate dehydrogenase complex > components > component SDH8 (3)

Cellular respiration > tricarboxylic acid cycle > succinate dehydrogenase complex > components > flavoprotein component SDH1 (4):
BolC2t12541H, BolC3t18181H, BolC7t43035H, BolC9t54051H

Cellular respiration > tricarboxylic acid cycle > succinate dehydrogenase complex > components > iron-sulphur component SDH2 (4):
- BolC7t44162H
- BolC2t11476H
- BolC9t53279H
- BolC2t12453H

Cellular respiration > tricarboxylic acid cycle > succinate dehydrogenase complex > components > membrane-anchor component SDH3 (1):
- BolC9t59546H

Cellular respiration > tricarboxylic acid cycle > succinate dehydrogenase complex > components > membrane-anchor component SDH4 (2):
BolC4t21797H, BolC3t15414H

Cellular respiration > tricarboxylic acid cycle > succinate dehydrogenase complex > components > component SDH5 (3):
- BolSC99t61278H
- BolC6t35323H
- BolC8t47475H

Cellular respiration > tricarboxylic acid cycle > succinate dehydrogenase complex > components > component SDH6 (2):
- BolC5t29419H
- BolC8t48832H

Cellular respiration > tricarboxylic acid cycle > succinate dehydrogenase complex > components > component SDH7 (3):
BolC8t49547H BolC3t18969H BolC3t19504H

Cellular respiration > tricarboxylic acid cycle > succinate dehydrogenase complex > components > component SDH8 (3):
BolC3t15405H BolC4t21807H BolC4t28703H
